# Benzoate degradation - Variovorax sp. PMC12
KEGG pathway vam00362
Organism: Variovorax sp. PMC12 (Prokaryotes > Bacteria > Betaproteobacteria > Variovorax)
The steps and any description are KEGG's general ones. This genome's genes are matched to them by orthology.
Class: Metabolism > Xenobiotics biodegradation and metabolism

[Catechol ortho-cleavage, catechol => 3-oxoadipate (module M00568, partly present)]
1. Catechol => cis,cis-Muconate. Catechol + Oxygen <=> cis,cis-Muconate (R00817, EC 1.13.11.1). Catalysed by catechol 1,2-dioxygenase: C4F17_18370.
2. cis,cis-Muconate <=> (S)-5-Oxo-2,5-dihydrofuran-2-acetate. Reaction R06989. No gene is listed for this step.
3. (S)-5-Oxo-2,5-dihydrofuran-2-acetate <=> 2-Oxo-2,3-dihydrofuran-5-acetate. Reaction R06990. No gene is listed for this step.
4. 2-Oxo-2,3-dihydrofuran-5-acetate => 3-Oxoadipate. 2-Oxo-2,3-dihydrofuran-5-acetate + H2O <=> 3-Oxoadipate (R02991, EC 3.1.1.24). Catalysed by 3-oxoadipate enol-lactonase: C4F17_01575, C4F17_14040.

[Further reactions]
2-Hydroxycyclohexane-1-carbonyl-CoA => 2-Oxocyclohexane-1-carbonyl-CoA. 2-Hydroxycyclohexane-1-carbonyl-CoA + NAD+ <=> 2-Oxocyclohexane-1-carbonyl-CoA + NADH + H+ (R05582, EC 1.1.1.-). Catalysed by 2-hydroxycyclohexanecarboxyl-CoA dehydrogenase: C4F17_28670.
Cyclohexane-1-carboxylate => trans-4-Hydroxycyclohexanecarboxylate. Cyclohexane-1-carboxylate + 2 Reduced ferredoxin + Oxygen + 2 H+ <=> trans-4-Hydroxycyclohexanecarboxylate + 2 Oxidized ferredoxin + H2O (R13327, EC 1.14.15.40). Catalysed by 3-phenylpropionate/trans-cinnamate dioxygenase ferredoxin reductase component: C4F17_25515, C4F17_28005; ferredoxin, 2Fe-2S: fdx (C4F17_02845), C4F17_18180.
2-Hydroxymuconate <=> gamma-Oxalocrotonate (R03966, EC 5.3.2.6). Catalysed by 4-oxalocrotonate tautomerase: C4F17_19475, C4F17_23915.
Benzene-1,2,4-triol => 3-Hydroxy-cis,cis-muconate. Benzene-1,2,4-triol + Oxygen <=> 3-Hydroxy-cis,cis-muconate (R04061, EC 1.13.11.37). Catalysed by hydroxyquinol 1,2-dioxygenase: C4F17_23620.
2-Maleylacetate => 3-Oxoadipate. 3-Oxoadipate + NAD+ <=> 2-Maleylacetate + NADH + H+ (R02988, EC 1.3.1.32). Catalysed by maleylacetate reductase: C4F17_23590.
3-Oxoadipate => 3-Oxoadipyl-CoA. Succinyl-CoA + 3-Oxoadipate <=> Succinate + 3-Oxoadipyl-CoA (R02990, EC 2.8.3.6). Catalysed by 3-oxoadipate CoA-transferase, alpha subunit: C4F17_23480; 3-oxoadipate CoA-transferase, beta subunit: C4F17_23485.
3-Oxoadipyl-CoA => Succinyl-CoA + Acetyl-CoA. Succinyl-CoA + Acetyl-CoA <=> CoA + 3-Oxoadipyl-CoA (R00829, EC 2.3.1.16, 2.3.1.174). Catalysed by acetyl-CoA acyltransferase: C4F17_00775, C4F17_04585, C4F17_14975, C4F17_15210, C4F17_16475, C4F17_22880; 3-oxoadipyl-CoA thiolase: pcaF (C4F17_23490).
2-Maleylacetate => 3-Oxoadipate. 3-Oxoadipate + NADP+ <=> 2-Maleylacetate + NADPH + H+ (R02989, EC 1.3.1.32). Catalysed by maleylacetate reductase: C4F17_23590.
3,4-Dihydroxybenzoate => 3-Carboxy-cis,cis-muconate. 3,4-Dihydroxybenzoate + Oxygen <=> 3-Carboxy-cis,cis-muconate (R01631, EC 1.13.11.3). Catalysed by protocatechuate 3,4-dioxygenase, alpha subunit: pcaG (C4F17_23280); protocatechuate 3,4-dioxygenase, beta subunit: pcaH (C4F17_23285).
3-Carboxy-cis,cis-muconate => 2-Carboxy-2,5-dihydro-5-oxofuran-2-acetate. 2-Carboxy-2,5-dihydro-5-oxofuran-2-acetate <=> 3-Carboxy-cis,cis-muconate (R03307, EC 5.5.1.2). Catalysed by 3-carboxy-cis,cis-muconate cycloisomerase: pcaB (C4F17_01560).
2-Carboxy-2,5-dihydro-5-oxofuran-2-acetate <=> 2-Oxo-2,3-dihydrofuran-5-acetate. 2-Carboxy-2,5-dihydro-5-oxofuran-2-acetate <=> 2-Oxo-2,3-dihydrofuran-5-acetate + CO2 (R03470, EC 4.1.1.44). Catalysed by 4-carboxymuconolactone decarboxylase: C4F17_01565, C4F17_09845, C4F17_28525.
Parapyruvate => Pyruvate. Parapyruvate <=> 2 Pyruvate (R00008, EC 4.1.3.17). Catalysed by 4-hydroxy-4-methyl-2-oxoglutarate aldolase: ligK (C4F17_02075), C4F17_08315, C4F17_31770.
4-Hydroxybenzoate <=> 3,4-Dihydroxybenzoate. 4-Hydroxybenzoate + Oxygen + NADPH + H+ <=> 3,4-Dihydroxybenzoate + NADP+ + H2O (R01298, EC 1.14.13.2). Catalysed by p-hydroxybenzoate 3-monooxygenase: pobA (C4F17_03830).
4-Hydroxybenzoyl-CoA => 4-Hydroxybenzoate. 4-Hydroxybenzoyl-CoA + H2O <=> 4-Hydroxybenzoate + CoA (R01301, EC 3.1.2.23). Catalysed by 4-hydroxybenzoyl-CoA thioesterase: C4F17_10830, C4F17_30250.
Benzoyl-CoA => 2,3-Epoxy-2,3-dihydrobenzoyl-CoA. Benzoyl-CoA + NADPH + H+ + Oxygen <=> 2,3-Epoxy-2,3-dihydrobenzoyl-CoA + NADP+ + H2O (R09555, EC 1.14.13.208). Catalysed by benzoyl-CoA 2,3-epoxidase subunit A: boxA (C4F17_18550); benzoyl-CoA 2,3-epoxidase subunit B: boxB (C4F17_18555).
2,3-Epoxy-2,3-dihydrobenzoyl-CoA => 3,4-Didehydroadipyl-CoA semialdehyde. 2,3-Epoxy-2,3-dihydrobenzoyl-CoA + 2 H2O <=> 3,4-Didehydroadipyl-CoA semialdehyde + Formate (R09556, EC 4.1.2.44). Catalysed by benzoyl-CoA-dihydrodiol lyase: C4F17_18560.
3,4-Didehydroadipyl-CoA semialdehyde => 3,4-Didehydroadipyl-CoA. 3,4-Didehydroadipyl-CoA semialdehyde + NADP+ + H2O <=> 3,4-Didehydroadipyl-CoA + NADPH + H+ (R09554, EC 1.2.1.77). Catalysed by 3,4-dehydroadipyl-CoA semialdehyde dehydrogenase: C4F17_18575.
Pimeloyl-CoA => 6-Carboxyhex-2-enoyl-CoA. Pimeloyl-CoA + NAD+ <=> 6-Carboxyhex-2-enoyl-CoA + NADH + H+ (R05311, EC 1.3.1.62). Catalysed by pimeloyl-CoA dehydrogenase large subunit: C4F17_14980; pimeloyl-CoA dehydrogenase small subunit: C4F17_14985.
3-Hydroxypimeloyl-CoA => 3-Oxopimeloyl-CoA. 3-Hydroxypimeloyl-CoA + NAD+ <=> 3-Oxopimeloyl-CoA + NADH + H+ (R05305, EC 1.1.1.35). Catalysed by 3-hydroxyacyl-CoA dehydrogenase / enoyl-CoA hydratase / 3-hydroxybutyryl-CoA epimerase: C4F17_30850; 3-hydroxyacyl-CoA dehydrogenase: C4F17_04575, C4F17_14970, C4F17_15220.
3-Oxopimeloyl-CoA => Glutaryl-CoA. 3-Oxopimeloyl-CoA + CoA <=> Glutaryl-CoA + Acetyl-CoA (R05586, EC 2.3.1.16). Catalysed by acetyl-CoA acyltransferase: C4F17_00775, C4F17_04585, C4F17_14975, C4F17_15210, C4F17_16475, C4F17_22880.
Glutaryl-CoA => Crotonoyl-CoA. Glutaryl-CoA + Electron-transferring flavoprotein <=> Crotonoyl-CoA + Reduced electron-transferring flavoprotein + CO2 (R02488, EC 1.3.8.6). Catalysed by glutaryl-CoA dehydrogenase: C4F17_18445.
Crotonoyl-CoA => (S)-3-Hydroxybutanoyl-CoA. (S)-3-Hydroxybutanoyl-CoA <=> Crotonoyl-CoA + H2O (R03026, EC 4.2.1.17). Catalysed by enoyl-CoA hydratase: C4F17_22965; 3-hydroxyacyl-CoA dehydrogenase / enoyl-CoA hydratase / 3-hydroxybutyryl-CoA epimerase: C4F17_30850.
(S)-3-Hydroxybutanoyl-CoA => Acetoacetyl-CoA. (S)-3-Hydroxybutanoyl-CoA + NADP+ <=> Acetoacetyl-CoA + NADPH + H+ (R01976, EC 1.1.1.157). Catalysed by 3-hydroxybutyryl-CoA dehydrogenase: C4F17_06455, C4F17_10960, C4F17_21165.
Acetoacetyl-CoA => Acetyl-CoA. 2 Acetyl-CoA <=> CoA + Acetoacetyl-CoA (R00238, EC 2.3.1.16, 2.3.1.9). Catalysed by acetyl-CoA C-acetyltransferase: C4F17_04585, C4F17_14975, C4F17_16475, C4F17_22880, C4F17_00650, C4F17_02295, C4F17_14130, C4F17_22400, C4F17_30720, C4F17_30855, C4F17_31685; acetyl-CoA acyltransferase: C4F17_00775, C4F17_04585, C4F17_14975, C4F17_15210, C4F17_16475, C4F17_22880.
Benzoate => Benzoyl-CoA. ATP + Benzoate + CoA <=> AMP + Diphosphate + Benzoyl-CoA (R01422, EC 6.2.1.25). Catalysed by benzoate-CoA ligase: C4F17_18580.
2,3-Dihydroxybenzoate => Catechol. 2,3-Dihydroxybenzoate <=> Catechol + CO2 (R00821, EC 4.1.1.46). Catalysed by 2,3-dihydroxybenzoate decarboxylase: C4F17_28020.
3-Hydroxybenzoate => 2,5-Dihydroxybenzoate. 3-Hydroxybenzoate + Oxygen + NADH + H+ <=> 2,5-Dihydroxybenzoate + NAD+ + H2O (R02589, EC 1.14.13.24). Catalysed by 3-hydroxybenzoate 6-monooxygenase: C4F17_17010.
(1E)-4-Oxobut-1-ene-1,2,4-tricarboxylate => 4-Carboxy-4-hydroxy-2-oxoadipate. 4-Carboxy-4-hydroxy-2-oxoadipate <=> (1E)-4-Oxobut-1-ene-1,2,4-tricarboxylate + H2O (R04478, EC 4.2.1.83). Catalysed by 4-oxalmesaconate hydratase: C4F17_02080.
4-Carboxy-4-hydroxy-2-oxoadipate <=> Oxaloacetate + Pyruvate (R00350, EC 4.1.3.17). Catalysed by 4-hydroxy-4-methyl-2-oxoglutarate aldolase: ligK, C4F17_08315, C4F17_31770.

[Compounds on the reference map, across all species]
Pyruvate; Acetyl-CoA; Oxaloacetate; Acetaldehyde; Catechol; Succinyl-CoA; Phenol; 4-Hydroxybenzoate; Benzoate; 2,3-Dihydroxybenzoate; 3,4-Dihydroxybenzoate; Acetoacetyl-CoA; Benzoyl-CoA; Glutaryl-CoA; Hydroquinone; 3-Hydroxybenzoate; 2-Hydroxy-2,4-pentadienoate; 2,5-Dihydroxybenzoate; 2-Hydroxymuconate semialdehyde; 3-Oxoadipate; Crotonoyl-CoA; Pimeloyl-CoA; (S)-3-Hydroxybutanoyl-CoA; 3-Carboxy-cis,cis-muconate; 2-Carboxy-2,5-dihydro-5-oxofuran-2-acetate; Benzene; Resorcinol; 2-Maleylacetate; 3-Oxoadipyl-CoA; Glutaconyl-1-CoA; cis,cis-Muconate; 2-Hydroxymuconate; 4-Methoxybenzoate; Benzene-1,2,4-triol; 4-Hydroxybenzoyl-CoA; gamma-Oxalocrotonate; 2-Oxo-2,3-dihydrofuran-5-acetate; 4-Hydroxy-2-oxopentanoate; 2-Pyrone-4,6-dicarboxylate; 3-Hydroxy-cis,cis-muconate; 4-Oxocyclohexanecarboxylate; cis-1,2-Dihydrobenzene-1,2-diol; 4-Carboxy-4-hydroxy-2-oxoadipate; (1E,3E)-4-Hydroxybuta-1,3-diene-1,2,4-tricarboxylate; trans-4-Hydroxycyclohexanecarboxylate; (1E)-4-Oxobut-1-ene-1,2,4-tricarboxylate; 3-Carboxy-2-hydroxymuconate semialdehyde; 4-Carboxy-2-hydroxymuconate semialdehyde; 3-Carboxy-2,5-dihydro-5-oxofuran-2-acetate; 2-Hydroxy-2-hydropyrone-4,6-dicarboxylate; Parapyruvate; 4-Methylene-2-oxoglutarate; (1R,6S)-1,6-Dihydroxycyclohexa-2,4-diene-1-carboxylate; Cyclohexa-1,5-diene-1-carbonyl-CoA; 2-Aminobenzenesulfonate; 3-Sulfocatechol; 3-Hydroxypimeloyl-CoA; 3-Oxopimeloyl-CoA; 6-Carboxyhex-2-enoyl-CoA; 6-Hydroxycyclohex-1-ene-1-carbonyl-CoA; Cyclohexa-2,5-diene-1-carbonyl-CoA; Cyclohexa-1,4-diene-1-carbonyl-CoA; Cyclohex-1-ene-1-carbonyl-CoA; 2-Hydroxycyclohexane-1-carbonyl-CoA; 2-Oxocyclohexane-1-carbonyl-CoA; 6-Oxocyclohex-1-ene-1-carbonyl-CoA; Cyclohexane-1-carboxylate; Cyclohexane-1-carbonyl-CoA; 5-Carboxy-2-pentenoyl-CoA; (S)-5-Oxo-2,5-dihydrofuran-2-acetate; 3,4-Didehydroadipyl-CoA; 3,4-Didehydroadipyl-CoA semialdehyde; 2,3-Epoxy-2,3-dihydrobenzoyl-CoA; 2,6-Dihydroxybenzoate; cis-4-Hydroxycyclohexane-1-carboxylate; 4-Oxocyclohex-2-ene-1-carboxylate; 4-Oxocyclohex-2,5-dienecarboxylate

[Related pathways]
Glycolysis / Gluconeogenesis; Citrate cycle (TCA cycle); Tyrosine metabolism; Phenylalanine metabolism; Chlorocyclohexane and chlorobenzene degradation; Aminobenzoate degradation; Folate biosynthesis
